A KEGG organism pathway
Organism: Ruminiclostridium herbifermentans (Prokaryotes > Bacteria > Clostridia > Ruminiclostridium)
Derived from the reference map by orthology, which does not show that the pathway is active here.

[Genes]
* EHE19_004575: AMP-binding protein [K01897; EC 6.2.1.3]
* EHE19_005650: AMP-binding protein [K01897; EC 6.2.1.3]
* EHE19_010655: acyl--CoA ligase [K01897; EC 6.2.1.3]
* EHE19_013295: AMP-binding protein [K01897; EC 6.2.1.3]
* EHE19_014970: acyl--CoA ligase [K01897; EC 6.2.1.3]
* EHE19_018905: AMP-binding protein [K01897; EC 6.2.1.3]
* nudC (EHE19_002915): NAD(+) diphosphatase [K03426; EC 3.6.1.22]
* EHE19_006085: NADP-dependent isocitrate dehydrogenase [K00031; EC 1.1.1.42]
* EHE19_010545: superoxide dismutase [K04564; EC 1.15.1.1]

This pathway is Peroxisome - Ruminiclostridium herbifermentans.
KEGG pathway rher04146
Class: Cellular Processes > Transport and catabolism

Peroxisomes are essential organelles that play a key role in redox signalling and lipid homeostasis. They contribute to many crucial metabolic processes such as fatty acid oxidation, biosynthesis of ether lipids and free radical detoxification. The biogenesis of peroxisomes starts with the early peroxins PEX3, PEX16 and PEX19 and proceeds via several steps. The import of membrane proteins into peroxisomes needs PEX19 for recognition, targeting and insertion via docking at PEX3. Matrix proteins in the cytosol are recognized by peroxisomal targeting signals (PTS) and transported to the docking complex at the peroxisomal membrane. Peroxisomes' deficiencies lead to severe and often fatal inherited peroxisomal disorders (PD). PDs are usually classified in two groups. The first group is disorders of peroxisome biogenesis which include Zellweger syndrome, and the second group is single peroxisomal enzyme deficiencies.
